Pathway: Alanine, aspartate and glutamate metabolism - Coprobacter secundus subsp. similis
KEGG pathway copr00250
Organism: Coprobacter secundus subsp. similis (Prokaryotes > Bacteria > Bacteroidota > Coprobacter)
Derived from the reference map by orthology, which does not show that the pathway is active here.
Class: Metabolism > Amino acid metabolism

## Reactions
  L-Glutamate => 4-Aminobutanoate. L-Glutamate <=> 4-Aminobutanoate + CO2 (R00261, EC 4.1.1.15). Catalysed by glutamate decarboxylase: Cop2CBH44_16980.
  L-Glutamate <=> Ammonia + 2-Oxoglutarate. L-Glutamate + NADP+ + H2O <=> 2-Oxoglutarate + Ammonia + NADPH + H+ (R00248, EC 1.4.1.13, 1.4.1.4). Catalysed by glutamate dehydrogenase (NADP+): gdhA (Cop2CBH44_15290), Cop2CBH44_15370; glutamate synthase (NADPH) large chain: Cop2CBH44_05450; glutamate synthase (NADPH) small chain: Cop2CBH44_05460, Cop2CBH44_23880.
  L-Glutamine + 2-Oxoglutarate => L-Glutamate. 2 L-Glutamate + NADP+ <=> L-Glutamine + 2-Oxoglutarate + NADPH + H+ (R00114, EC 1.4.1.13). Catalysed by glutamate synthase (NADPH) large chain: Cop2CBH44_05450; glutamate synthase (NADPH) small chain: Cop2CBH44_05460, Cop2CBH44_23880.
  L-Glutamate => L-Glutamine. ATP + L-Glutamate + Ammonia <=> ADP + Orthophosphate + L-Glutamine (R00253, EC 6.3.1.2). Catalysed by glutamine synthetase: Cop2CBH44_05440, Cop2CBH44_28310.
  L-Glutamine => Ammonia + L-Glutamate. L-Glutamine + H2O <=> L-Glutamate + Ammonia (R00256, EC 3.5.1.2, 6.3.5.5). Catalysed by glutaminase: glsA (Cop2CBH44_16990); carbamoyl-phosphate synthase large subunit: Cop2CBH44_05400, Cop2CBH44_12500, Cop2CBH44_15800, Cop2CBH44_22090; carbamoyl-phosphate synthase small subunit: carA (Cop2CBH44_05410).
  L-Glutamine => Carbamoyl phosphate. 2 ATP + L-Glutamine + HCO3- + H2O <=> 2 ADP + Orthophosphate + L-Glutamate + Carbamoyl phosphate (R00575, EC 6.3.5.5). Catalysed by carbamoyl-phosphate synthase large subunit: Cop2CBH44_05400, Cop2CBH44_12500, Cop2CBH44_15800, Cop2CBH44_22090; carbamoyl-phosphate synthase small subunit: carA.
  2-Oxoglutaramate => 2-Oxoglutarate. 2-Oxoglutaramate + H2O <=> 2-Oxoglutarate + Ammonia (R00269, EC 3.5.1.3). Catalysed by omega-amidase: Cop2CBH44_03840.
  L-Glutamine => D-Glucosamine 6-phosphate. L-Glutamine + D-Fructose 6-phosphate <=> L-Glutamate + D-Glucosamine 6-phosphate (R00768, EC 2.6.1.16). Catalysed by glutamine---fructose-6-phosphate transaminase (isomerizing): glmS (Cop2CBH44_05480).
  L-Glutamine => 5-Phosphoribosylamine. 5-Phosphoribosylamine + Diphosphate + L-Glutamate <=> L-Glutamine + 5-Phospho-alpha-D-ribose 1-diphosphate + H2O (R01072, EC 2.4.2.14). Catalysed by amidophosphoribosyltransferase: Cop2CBH44_05470, Cop2CBH44_12960.
  Pyruvate => L-Alanine. L-Alanine + NAD+ + H2O <=> Pyruvate + Ammonia + NADH + H+ (R00396, EC 1.4.1.1). Catalysed by alanine dehydrogenase: ald (Cop2CBH44_24240).
  2-Oxosuccinamate => Oxaloacetate. 2-Oxosuccinamate + H2O <=> Oxaloacetate + Ammonia (R00348, EC 3.5.1.3). Catalysed by omega-amidase: Cop2CBH44_03840.
  L-Aspartate <=> Oxaloacetate. L-Aspartate + 2-Oxoglutarate <=> Oxaloacetate + L-Glutamate (R00355, EC 2.6.1.1). Catalysed by aspartate aminotransferase: Cop2CBH44_05640, Cop2CBH44_26710.
  L-Aspartate => Oxaloacetate. L-Aspartate + H2O + Oxygen <=> Oxaloacetate + Ammonia + Hydrogen peroxide (R00357, EC 1.4.3.16). Catalysed by L-aspartate oxidase: Cop2CBH44_22390.
  L-Aspartate => L-Alanine. L-Aspartate <=> L-Alanine + CO2 (R00397, EC 4.1.1.12). Catalysed by aspartate 4-decarboxylase: Cop2CBH44_09800.
  L-Aspartate => L-Asparagine. ATP + L-Aspartate + Ammonia <=> AMP + Diphosphate + L-Asparagine (R00483, EC 6.3.1.1). Catalysed by aspartate--ammonia ligase: asnA (Cop2CBH44_28300).
  L-Asparagine => L-Aspartate. L-Asparagine + H2O <=> L-Aspartate + Ammonia (R00485, EC 3.5.1.1). Catalysed by L-asparaginase: Cop2CBH44_26550.
  L-Aspartate <=> L-Asparagine. ATP + L-Aspartate + L-Glutamine + H2O <=> AMP + Diphosphate + L-Asparagine + L-Glutamate (R00578, EC 6.3.5.4). Catalysed by asparagine synthase (glutamine-hydrolysing): asnB_1 (Cop2CBH44_05670), asnB_2 (Cop2CBH44_20720).
  L-Aspartate => N6-(1,2-Dicarboxyethyl)-AMP. GTP + IMP + L-Aspartate <=> GDP + Orthophosphate + N6-(1,2-Dicarboxyethyl)-AMP (R01135, EC 6.3.4.4). Catalysed by adenylosuccinate synthase: purA (Cop2CBH44_04760).
  N6-(1,2-Dicarboxyethyl)-AMP => Fumarate. N6-(1,2-Dicarboxyethyl)-AMP <=> Fumarate + AMP (R01083, EC 4.3.2.2). Catalysed by adenylosuccinate lyase: Cop2CBH44_18790.
  L-Aspartate => N-Carbamoyl-L-aspartate. Carbamoyl phosphate + L-Aspartate <=> Orthophosphate + N-Carbamoyl-L-aspartate (R01397, EC 2.1.3.2). Catalysed by aspartate carbamoyltransferase catalytic subunit: pyrB (Cop2CBH44_29640); aspartate carbamoyltransferase regulatory subunit: pyrI (Cop2CBH44_29630).
  L-Aspartate => N-(L-Arginino)succinate. ATP + L-Citrulline + L-Aspartate <=> AMP + Diphosphate + N-(L-Arginino)succinate (R01954, EC 6.3.4.5). Catalysed by argininosuccinate synthase: Cop2CBH44_19780.
  N-(L-Arginino)succinate => Fumarate. N-(L-Arginino)succinate <=> Fumarate + L-Arginine (R01086, EC 4.3.2.1). Catalysed by argininosuccinate lyase: argH (Cop2CBH44_25490).
